# Mismatch repair - Pseudobacter ginsenosidimutans
KEGG pathway pgo03430
Organism: Pseudobacter ginsenosidimutans (Prokaryotes > Bacteria > Bacteroidota > Pseudobacter)
The steps and any description are KEGG's general ones. This genome's genes are matched to them by orthology.
Class: Genetic Information Processing > Replication and repair

Genes
ligA (FSB84_08065): DNA ligase (NAD(+)) LigA [K01972; EC 6.5.1.2]
dnaE (FSB84_27765): DNA polymerase III subunit alpha [K02337; EC 2.7.7.7]
dnaN (FSB84_06780): DNA polymerase III subunit beta [K02338; EC 2.7.7.7]
holA (FSB84_19370): DNA polymerase III subunit delta [K02340; EC 2.7.7.7]
FSB84_08770: hypothetical protein [K02341; EC 2.7.7.7]
FSB84_20165: DNA polymerase III subunit epsilon [K02342; EC 2.7.7.7]
FSB84_28355: 3'-5' exonuclease [K02342; EC 2.7.7.7]
FSB84_11235: DNA polymerase III subunit gamma/tau [K02343; EC 2.7.7.7]
FSB84_01080: single-stranded DNA-binding protein [K03111]
FSB84_01255: DNA mismatch repair protein [K03555]
FSB84_01260: DNA mismatch repair protein [K03555]
FSB84_02060: DNA mismatch repair protein [K03555]
FSB84_02065: DNA mismatch repair protein [K03555]
FSB84_02575: DNA mismatch repair protein [K03555]
FSB84_02580: DNA mismatch repair protein [K03555]
FSB84_02885: DNA mismatch repair protein [K03555]
FSB84_02890: DNA mismatch repair protein [K03555]
FSB84_06005: DNA mismatch repair protein [K03555]
FSB84_06010: DNA mismatch repair protein [K03555]
FSB84_07450: DNA mismatch repair protein [K03555]
FSB84_10550: DNA mismatch repair protein [K03555]
FSB84_10700: DNA mismatch repair protein [K03555]
FSB84_10705: DNA mismatch repair protein [K03555]
FSB84_10730: DNA mismatch repair protein [K03555]
FSB84_10735: DNA mismatch repair protein [K03555]
FSB84_10820: DNA mismatch repair protein [K03555]
FSB84_10825: DNA mismatch repair protein [K03555]
FSB84_11085: DNA mismatch repair protein MutS [K03555]
FSB84_11220: DNA mismatch repair protein [K03555]
FSB84_11225: DNA mismatch repair protein [K03555]
FSB84_12195: DNA mismatch repair protein [K03555]
FSB84_12200: DNA mismatch repair protein [K03555]
FSB84_12250: DNA mismatch repair protein [K03555]
FSB84_12255: DNA mismatch repair protein [K03555]
FSB84_14485: DNA mismatch repair protein [K03555]
FSB84_14490: DNA mismatch repair protein [K03555]
FSB84_14565: DNA mismatch repair protein [K03555]
FSB84_14570: DNA mismatch repair protein [K03555]
FSB84_14960: DNA mismatch repair protein [K03555]
FSB84_14965: DNA mismatch repair protein [K03555]
FSB84_15015: DNA mismatch repair protein [K03555]
FSB84_15020: DNA mismatch repair protein [K03555]
FSB84_15060: DNA mismatch repair protein [K03555]
FSB84_15065: DNA mismatch repair protein [K03555]
FSB84_15130: DNA mismatch repair protein [K03555]
FSB84_15135: DNA mismatch repair protein [K03555]
FSB84_15205: DNA mismatch repair protein [K03555]
FSB84_15210: DNA mismatch repair protein [K03555]
FSB84_16070: DNA mismatch repair protein [K03555]
FSB84_16075: DNA mismatch repair protein [K03555]
FSB84_16120: DNA mismatch repair protein [K03555]
FSB84_16125: DNA mismatch repair protein [K03555]
FSB84_16185: DNA mismatch repair protein [K03555]
FSB84_16190: DNA mismatch repair protein [K03555]
FSB84_16540: DNA mismatch repair protein [K03555]
FSB84_16545: DNA mismatch repair protein [K03555]
FSB84_17035: DNA mismatch repair protein [K03555]
FSB84_17040: DNA mismatch repair protein [K03555]
FSB84_17080: DNA mismatch repair protein [K03555]
FSB84_17085: DNA mismatch repair protein [K03555]
FSB84_17175: DNA mismatch repair protein [K03555]
FSB84_17180: DNA mismatch repair protein [K03555]
FSB84_17230: DNA mismatch repair protein [K03555]
FSB84_17870: DNA mismatch repair protein [K03555]
FSB84_17980: DNA mismatch repair protein [K03555]
FSB84_17985: DNA mismatch repair protein [K03555]
FSB84_18175: DNA mismatch repair protein [K03555]
FSB84_18775: DNA mismatch repair protein [K03555]
FSB84_18960: DNA mismatch repair protein [K03555]
FSB84_18965: DNA mismatch repair protein [K03555]
FSB84_19740: DNA mismatch repair protein [K03555]
FSB84_19745: DNA mismatch repair protein [K03555]
FSB84_19865: DNA mismatch repair protein [K03555]
FSB84_19870: DNA mismatch repair protein [K03555]
FSB84_19880: DNA mismatch repair protein [K03555]
FSB84_19885: DNA mismatch repair protein [K03555]
FSB84_20610: DNA mismatch repair protein [K03555]
FSB84_20840: DNA mismatch repair protein [K03555]
FSB84_20845: DNA mismatch repair protein [K03555]
FSB84_23180: DNA mismatch repair protein [K03555]
FSB84_23185: DNA mismatch repair protein [K03555]
FSB84_23260: DNA mismatch repair protein [K03555]
FSB84_23265: DNA mismatch repair protein [K03555]
FSB84_23320: DNA mismatch repair protein [K03555]
FSB84_23325: DNA mismatch repair protein [K03555]
FSB84_24210: DNA mismatch repair protein [K03555]
FSB84_24215: DNA mismatch repair protein [K03555]
FSB84_24275: DNA mismatch repair protein [K03555]
FSB84_24280: DNA mismatch repair protein [K03555]
FSB84_24605: DNA mismatch repair protein [K03555]
FSB84_24610: DNA mismatch repair protein [K03555]
FSB84_24690: DNA mismatch repair protein [K03555]
FSB84_24695: DNA mismatch repair protein [K03555]
FSB84_25755: hypothetical protein [K03555]
FSB84_26665: DNA mismatch repair protein [K03555]
FSB84_26670: DNA mismatch repair protein [K03555]
FSB84_26820: DNA mismatch repair protein [K03555]
FSB84_26825: DNA mismatch repair protein [K03555]
FSB84_26875: DNA mismatch repair protein [K03555]
FSB84_26880: DNA mismatch repair protein [K03555]
FSB84_26980: DNA mismatch repair protein [K03555]
FSB84_26985: DNA mismatch repair protein [K03555]
FSB84_27265: DNA mismatch repair protein [K03555]
FSB84_27270: DNA mismatch repair protein [K03555]
FSB84_27835: DNA mismatch repair protein [K03555]
FSB84_27840: DNA mismatch repair protein [K03555]
mutS (FSB84_28445): DNA mismatch repair protein MutS [K03555]
FSB84_29350: DNA mismatch repair protein [K03555]
FSB84_29355: DNA mismatch repair protein [K03555]
FSB84_29710: DNA mismatch repair protein [K03555]
FSB84_29715: DNA mismatch repair protein [K03555]
FSB84_29865: DNA mismatch repair protein [K03555]
FSB84_29870: DNA mismatch repair protein [K03555]
FSB84_30185: DNA mismatch repair protein [K03555]
FSB84_30190: DNA mismatch repair protein [K03555]
mutL (FSB84_05035): DNA mismatch repair endonuclease MutL [K03572]
xseA (FSB84_07190): exodeoxyribonuclease VII large subunit [K03601; EC 3.1.11.6]
xseB (FSB84_07195): exodeoxyribonuclease VII small subunit [K03602; EC 3.1.11.6]
FSB84_06455: AAA family ATPase [K03657; EC 5.6.2.4]
FSB84_08210: ATP-dependent helicase [K03657; EC 5.6.2.4]
FSB84_27715: DNA mismatch repair protein MutS [K07456]
recJ (FSB84_01885): single-stranded-DNA-specific exonuclease RecJ [K07462; EC 3.1.-.-]
